D-alanine biosynthesis in Siculibacillus lacustris

Class: Amino-acid biosynthesis. Proteins placed by automatic annotation (unreviewed entries).

Sub-pathway: D-alanine from L-alanine
Step 1 of 1: alanine racemase (EC 5.1.1.1). Genes: alr (EYW49_05925, A0A4Q9VWY7)
  L-alanine = D-alanine [RHEA:20249]
